Cell-type dependent selectivity of CCK2R signaling
Organism: Equus caballus. WikiPathways WP3679.
This pathway was inferred from Homo sapiens pathway WP3679.gpml (WP3679_r140517) with a 94.0% conversion rate.
Classified as: signaling pathway; pyramidal neuron; basket cell; pertussis

This pathway is based on Figure 7 of "Cell-Type Specific CCK2 Receptor Signaling Underlies the Cholecystokinin-Mediated Selective Excitation of Hippocampal Parvalbumin-Positive Fast-Spiking Basket Cells."(See Bibliography).The neuropeptide cholecystokinin (CCK) acts through its receptor CCK2R to achieve largely different functions in different types of cells. CCK, CCK2R, and CB1R have all been known to have substantial effects on anxiety and other mood disorders, and the PV+ interneurons have also been shown to be involved i na variety of cognitive functions. However,  In PV+ basket cells and CCK+ basket cells, the CCK2 receptor uses different pathways to exert different effects on the two types of basket cells. For CCK+ basket cells, CCK2 receptors in neighboring pyramidal cells act through the Gq pathway to form endocannabinoids, which, through the cannabinoid receptor type 1 on the CCK+ basket cell, inhibit the release of the neurotransmitter GABA. In contrast, for PV+ basket cells, CCK2 receptors act through the pertussin-toxin sensitive Gi pathway to regulate the intracellular Ca²⁺ through ryanodine receptors. This pathway ultimately leads to activation of a non-selective cationic conductance to depolarize the PV+ basket cells.

Steps of the pathway:
- CCK -> GNAI1:CCKBR complex
- GNAI1:CCKBR complex -> cyclic ADPR [endoplasmic reticulum] (catalysed by CD38 [pv+ basket cell])
- cyclic ADPR [endoplasmic reticulum] -> (RYR1, RYR2, RYR3)
- (Ca²⁺, Na⁺) -> (Ca²⁺, Na⁺)
- (2-APB, Flufenamic acid) -| TRPC1
- TRPC1 -> PV+ basket cell
- YM022 -| CCKBR
- GABA -> GABA
- Pertussis toxin (NEM) -| GNAI1 [pv+ basket cell]
- CCK -> GNAQ:CCKBR complex
- 8-NH2-cADPR [pv+ basket cell] -| (RYR1, RYR2, RYR3)
- Ryanodine [pv+ basket cell] -| (RYR1, RYR2, RYR3)
- GNAQ [pyramidal cell] -> PLCB1 [pyramidal cell]
- PLCB1 [pyramidal cell] -> DAG [pyramidal cell]
- DAG [pyramidal cell] -> endocannabinoids [pyramidal cell]
- endocannabinoids [pyramidal cell] -> endocannabinoids
- endocannabinoids -> CB1 [cck+ basket cell presynaptic terminal]
- CB1 [cck+ basket cell presynaptic terminal] -| GABA [cck+ basket cell presynaptic terminal] (dashed line; PMID 21173082)
- U-73122 [pyramidal cell] -| PLCB1 [pyramidal cell]
- DAGLA [pyramidal cell] -> DAG [pyramidal cell]
- Ca²⁺ [endoplasmic reticulum] is linked to Ca²⁺ [pv+ basket cell] (promoted by (RYR1, RYR2, RYR3))
- Ca²⁺ [pv+ basket cell] -> TRPC1
- Ca²⁺ [endoplasmic reticulum] is linked to Ca²⁺ [pyramidal cell] (promoted by ITPR1 [endoplasmic reticulum])
- Ca²⁺ [endoplasmic reticulum] is linked to Ca²⁺ [pyramidal cell] (promoted by (RYR1, RYR2, RYR3))

Also drawn, without a connecting line: GABA

Gene products (12): ITPR1, GNAI1, GNAQ, CCKBR, RYR1, TRPC1, DAGLA, CCK, PLCB1, CD38, RYR2, RYR3

Small molecules: 2-APB, DAG, YM022, cyclic ADPR, 8-NH2-cADPR, Flufenamic acid, GABA, NEM, Ca²⁺, Ryanodine, endocannabinoids, U-73122, Na⁺

Diagram labels: GABA vesicles; CCK+ basket cell presynaptic terminal; Ca²⁺ stores; Pyramidal cell; Calcium stores
Notes on components:
- 8-NH2-cADPR: artifically added antagonist of cyclic ADPR
- GABA: gamma-Aminobutyric acid
- GABA: inhibitory neurotransmitter in mammalian CNS
- TRPC1: likely forms complexes with TRPC4 and TRPC5
- TRPC1: transient receptor potential ion channel
- Ryanodine: artificially added inhibitor of ryanodine receptor
- CB1: Cannabinoid receptor 1
References:
- Lee SY et al. (2011) Cell-type-specific CCK2 receptor signaling underlies the cholecystokinin-mediated selective excitation of hippocampal parvalbumin-positive fast-spiking basket cells. J Neurosci. PMID 21795548
- Lee SH et al. (2011) Requirement for CB1 but not GABAB receptors in the cholecystokinin mediated inhibition of GABA release from cholecystokinin expressing basket cells. J Physiol. PMID 21173082